Organism: Quercus lobata
Source: MapMan bin assignment (PLAZA 5.0)

Genes assigned to this bin (3):
- LOC115975556 (UDP-glucose 6-dehydrogenase 1)
- LOC115978885 (UDP-glucose 6-dehydrogenase 1-like)
- QL10p018853

MapMan bin: Carbohydrate metabolism > nucleotide sugar biosynthesis > UDP-D-glucuronic acid biosynthesis > UDP-D-glucose 6-dehydrogenase
Identifier: 3.13.3.1
Parent bin: Carbohydrate metabolism > nucleotide sugar biosynthesis > UDP-D-glucuronic acid biosynthesis
